Organism: Medicago truncatula
Source: MapMan bin assignment (PLAZA 5.0)

Component CcmFn (1):
Medtr0212s0020

Component CcmH (1):
Medtr5g011180

MapMan bin: Cellular respiration > oxidative phosphorylation > cytochrome c > CCM cytochrome c maturation system (system I) > apocytochrome-heme assembly complex
Identifier: 2.4.4.2.3
Parent bin: Cellular respiration > oxidative phosphorylation > cytochrome c > CCM cytochrome c maturation system (system I)
Child terms with annotated genes: Cellular respiration > oxidative phosphorylation > cytochrome c > CCM cytochrome c maturation system (system I) > apocytochrome-heme assembly complex > component CcmFn (1); Cellular respiration > oxidative phosphorylation > cytochrome c > CCM cytochrome c maturation system (system I) > apocytochrome-heme assembly complex > component CcmH (1)
